# RNA biosynthesis > transcriptional regulation > transcription factor (PLATZ)

Organism: Chara braunii
Source: MapMan bin assignment (PLAZA 5.0)

Genes assigned to this bin (3):
- CBR_g6725
- CBR_g4724
- CBR_g45908

Identifier: 15.5.41
Parent bin: RNA biosynthesis > transcriptional regulation
